Lipoprotein biosynthesis (N-acyl transfer) in Marinobacterium lacunae

Class: Protein modification. Proteins placed by automatic annotation (unreviewed entries).

Member: apolipoprotein N-acyltransferase (EC 2.3.1.269). Genes: lnt (ADIMK_1665, A0A081G0W4)
  N-terminal S-1,2-diacyl-sn-glyceryl-L-cysteinyl-[lipoprotein] + a glycerophospholipid = N-acyl-S-1,2-diacyl-sn-glyceryl-L-cysteinyl-[lipoprotein] + a 2-acyl-sn-glycero-3-phospholipid + H(+) [RHEA:48228]
